Tricarboxylic acid cycle in Pseudoxanthomonas suwonensis 11-1

Class: Carbohydrate metabolism. Proteins placed by automatic annotation (unreviewed entries).

Sub-pathway: isocitrate from oxaloacetate
Step 1 of 2: citrate synthase (unknown stereospecificity) (EC 2.3.3.16); citrate (Si)-synthase (EC 2.3.3.1). Genes: Psesu_0696 (E6WQV0)
  oxaloacetate + acetyl-CoA + H2O = citrate + CoA + H(+) [RHEA:16845]
Step 1 of 2: citrate synthase (unknown stereospecificity) (EC 2.3.3.16); citrate (Si)-synthase (EC 2.3.3.1); 2-methylcitrate synthase (EC 2.3.3.5). Genes: Psesu_2281 (E6WVB6)
  oxaloacetate + acetyl-CoA + H2O = citrate + CoA + H(+) [RHEA:16845]
  propanoyl-CoA + oxaloacetate + H2O = (2S,3S)-2-methylcitrate + CoA + H(+) [RHEA:23780]
Step 2 of 2: aconitate hydratase (EC 4.2.1.3). Genes: Psesu_1697 (E6WTP0)
  citrate = D-threo-isocitrate [RHEA:10336]
Step 2 of 2: aconitate hydratase (EC 4.2.1.3); 2-methylisocitrate dehydratase (EC 4.2.1.99). Genes: Psesu_1694 (E6WTN7)
  citrate = D-threo-isocitrate [RHEA:10336]
  (2S,3R)-3-hydroxybutane-1,2,3-tricarboxylate = 2-methyl-cis-aconitate + H2O [RHEA:17941]

Sub-pathway: succinate from succinyl-CoA (ligase route)
Step 1 of 1: succinate--CoA ligase (ADP-forming) (EC 6.2.1.5); succinate--CoA ligase (GDP-forming) (EC 6.2.1.4). Genes: sucC (Psesu_0555, E6WQG4), sucD (Psesu_0556, E6WQG5)
  succinate + ATP + CoA = succinyl-CoA + ADP + phosphate [RHEA:17661]
  GTP + succinate + CoA = succinyl-CoA + GDP + phosphate [RHEA:22120]

Sub-pathway: fumarate from succinate (eukaryal route)
Step 1 of 1: succinate dehydrogenase (EC 1.3.5.1). Genes: Psesu_1298 (E6WSZ0)
  a quinone + succinate = fumarate + a quinol [RHEA:40523]

Sub-pathway: (S)-malate from fumarate
Step 1 of 1: fumarate hydratase (EC 4.2.1.2). Genes: fumC (Psesu_1779, E6WTX2)
  (S)-malate = fumarate + H2O [RHEA:12460]

Not placed at a step:
Other members. Genes: Psesu_1297 (E6WSY9), Psesu_2283 (E6WVB8)
